# Glutathione metabolism - Streptomyces harbinensis
KEGG pathway shar00480
Organism: Streptomyces harbinensis (Prokaryotes > Bacteria > Actinomycetota > Streptomyces)
The steps and any description are KEGG's general ones. This genome's genes are matched to them by orthology.
Only part of this genome's gene assignments is listed here.
Class: Metabolism > Metabolism of other amino acids

[Reactions]
- L-Glutamate => gamma-L-Glutamyl-L-cysteine. ATP + L-Glutamate + L-Cysteine <=> ADP + Orthophosphate + gamma-L-Glutamyl-L-cysteine (R00894, EC 6.3.2.2). Catalysed by glutamate---cysteine ligase: egtA (HUT13_20285); glutamate---cysteine ligase / carboxylate-amine ligase: HUT13_12940.
- 5-Oxoproline => L-Glutamate. ATP + 5-Oxoproline + 2 H2O <=> ADP + Orthophosphate + L-Glutamate (R00251, EC 3.5.2.9). Catalysed by 5-oxoprolinase (ATP-hydrolysing): HUT13_04040.
- Glutathione => Cys-Gly + L-Glutamate. Glutathione + H2O <=> Cys-Gly + L-Glutamate (R00494, EC 3.4.19.13). Catalysed by gamma-glutamyltranspeptidase / glutathione hydrolase: HUT13_23765.
- Cys-Gly => Glycine + L-Cysteine. Cys-Gly + H2O <=> L-Cysteine + Glycine (R00899, EC 3.4.11.1, 3.4.11.2). Catalysed by leucyl aminopeptidase: HUT13_06280; aminopeptidase N: pepN (HUT13_05350), pepN (HUT13_10480), pepN (HUT13_10490).
- Glutathione + L-Amino acid => (5-L-Glutamyl)-L-amino acid + Cys-Gly. Glutathione + L-Amino acid <=> Cys-Gly + (5-L-Glutamyl)-L-amino acid (R01262, EC 2.3.2.2). Catalysed by gamma-glutamyltranspeptidase / glutathione hydrolase: HUT13_23765.
- R-S-Glutathione => R-S-Cysteinylglycine + L-Glutamate. R-S-Glutathione + H2O <=> R-S-Cysteinylglycine + L-Glutamate (R03916, EC 2.3.2.2). Catalysed by gamma-glutamyltranspeptidase / glutathione hydrolase: HUT13_23765.
- R-S-Cysteinylglycine => S-Substituted L-cysteine + Glycine. R-S-Cysteinylglycine + H2O <=> S-Substituted L-cysteine + Glycine (R04951, EC 3.4.11.1, 3.4.11.2). Catalysed by leucyl aminopeptidase: HUT13_06280; aminopeptidase N: pepN.
- NADP+ => NADPH. Isocitrate + NADP+ <=> 2-Oxoglutarate + CO2 + NADPH + H+ (R00267, EC 1.1.1.42). Catalysed by isocitrate dehydrogenase: HUT13_17320.
- NADP+ => NADPH. 6-Phospho-D-gluconate + NADP+ <=> D-Ribulose 5-phosphate + CO2 + NADPH + H+ (R01528, EC 1.1.1.44). Catalysed by 6-phosphogluconate dehydrogenase: gnd (HUT13_13990), gndA (HUT13_25860).
- NADP+ => NADPH. beta-D-Glucose 6-phosphate + NADP+ <=> D-Glucono-1,5-lactone 6-phosphate + NADPH + H+ (R02736, EC 1.1.1.363, 1.1.1.49). Catalysed by glucose-6-phosphate 1-dehydrogenase: HUT13_05060.
